Amino sugar and nucleotide sugar metabolism - Rothia mucilaginosa
KEGG pathway rmu00520
Organism: Rothia mucilaginosa (Prokaryotes > Bacteria > Actinomycetota > Rothia)
Genes are placed on KEGG's reference pathway by orthology. The organism may not use every step.
Class: Metabolism > Glycan biosynthesis and metabolism

[UDP-MurNAc biosynthesis, Fru-6P => UDP-MurNAc (module M00995, complete in this genome)]
1) D-Fructose 6-phosphate => D-Glucosamine 6-phosphate. L-Glutamine + D-Fructose 6-phosphate <=> L-Glutamate + D-Glucosamine 6-phosphate (R00768, EC 2.6.1.16). Catalysed by glutamine---fructose-6-phosphate transaminase (isomerizing): RMDY18_05180.
2) D-Glucosamine 6-phosphate <=> alpha-D-Glucosamine 1-phosphate. alpha-D-Glucosamine 1-phosphate <=> D-Glucosamine 6-phosphate (R02060, EC 5.4.2.10). Catalysed by phosphoglucosamine mutase: RMDY18_05140.
3) alpha-D-Glucosamine 1-phosphate => N-Acetyl-alpha-D-glucosamine 1-phosphate. Acetyl-CoA + alpha-D-Glucosamine 1-phosphate <=> CoA + N-Acetyl-alpha-D-glucosamine 1-phosphate (R05332, EC 2.3.1.157). Catalysed by bifunctional UDP-N-acetylglucosamine pyrophosphorylase / glucosamine-1-phosphate N-acetyltransferase: RMDY18_15940.
4) N-Acetyl-alpha-D-glucosamine 1-phosphate => UDP-N-acetyl-alpha-D-glucosamine. UTP + N-Acetyl-alpha-D-glucosamine 1-phosphate <=> Diphosphate + UDP-N-acetyl-alpha-D-glucosamine (R00416, EC 2.7.7.23). Catalysed by bifunctional UDP-N-acetylglucosamine pyrophosphorylase / glucosamine-1-phosphate N-acetyltransferase: RMDY18_15940.
5) UDP-N-acetyl-alpha-D-glucosamine => UDP-N-acetyl-3-(1-carboxyvinyl)-D-glucosamine. Phosphoenolpyruvate + UDP-N-acetyl-alpha-D-glucosamine <=> UDP-N-acetyl-3-(1-carboxyvinyl)-D-glucosamine + Orthophosphate (R00660, EC 2.5.1.7). Catalysed by UDP-N-acetylglucosamine 1-carboxyvinyltransferase: RMDY18_08100.
6) UDP-N-acetyl-3-(1-carboxyvinyl)-D-glucosamine => UDP-N-acetylmuramate. UDP-N-acetylmuramate + NAD+ <=> UDP-N-acetyl-3-(1-carboxyvinyl)-D-glucosamine + NADH + H+ (R03191, EC 1.3.1.98). Catalysed by UDP-N-acetylmuramate dehydrogenase: RMDY18_04060. Alternatively: UDP-N-acetylmuramate + NADP+ <=> UDP-N-acetyl-3-(1-carboxyvinyl)-D-glucosamine + NADPH + H+ (R03192, EC 1.3.1.98). Catalysed by UDP-N-acetylmuramate dehydrogenase: RMDY18_04060.

[GDP-Man biosynthesis, Fru-6P => GDP-Man (module M01000, complete in this genome)]
1) D-Fructose 6-phosphate <=> D-Mannose 6-phosphate. D-Mannose 6-phosphate <=> D-Fructose 6-phosphate (R00772, EC 5.3.1.8). Catalysed by mannose-6-phosphate isomerase: RMDY18_17420.
2) D-Mannose 6-phosphate <=> D-Mannose 1-phosphate (R01818, EC 5.4.2.8). Catalysed by phosphomannomutase: RMDY18_17430.
3) D-Mannose 1-phosphate <=> GDP-mannose. GTP + D-Mannose 1-phosphate <=> Diphosphate + GDP-mannose (R00885, EC 2.7.7.13). Catalysed by mannose-1-phosphate guanylyltransferase: RMDY18_16470.

[UDP-Galf biosynthesis, UDP-Glc => UDP-Galf (module M01004, complete in this genome)]
1) UDP-glucose <=> UDP-alpha-D-galactose (R00291, EC 5.1.3.2). Catalysed by UDP-glucose 4-epimerase: RMDY18_06040.
2) UDP-alpha-D-galactose <=> UDP-alpha-D-galactofuranose (R00505, EC 5.4.99.9). Catalysed by UDP-galactopyranose mutase: RMDY18_06840.

[UDP-Glc biosynthesis, Glc => UDP-Glc (module M00549, partly present)]
1) alpha-D-Glucose => alpha-D-Glucose 6-phosphate. Polyphosphate + alpha-D-Glucose <=> Polyphosphate + alpha-D-Glucose 6-phosphate (R02189, EC 2.7.1.63). Catalysed by polyphosphate glucokinase: RMDY18_13280.
2) alpha-D-Glucose 6-phosphate <=> D-Glucose 1-phosphate. Reaction R00959. No gene is listed for this step.
3) D-Glucose 1-phosphate <=> UDP-glucose. UTP + D-Glucose 1-phosphate <=> Diphosphate + UDP-glucose (R00289, EC 2.7.7.9). Catalysed by UTP--glucose-1-phosphate uridylyltransferase: RMDY18_05550.

[Further reactions]
alpha-D-Galactose => alpha-D-Galactose 1-phosphate. ATP + alpha-D-Galactose <=> ADP + alpha-D-Galactose 1-phosphate (R01092, EC 2.7.1.6). Catalysed by galactokinase: RMDY18_00220.
N-Acetyl-D-glucosamine => N-Acetyl-D-glucosamine 6-phosphate. Protein N(pi)-phospho-L-histidine + N-Acetyl-D-glucosamine <=> Protein histidine + N-Acetyl-D-glucosamine 6-phosphate (R05199, EC 2.7.1.193). Catalysed by sugar PTS system EIIA component: RMDY18_00840.
N-Acetylmuramate => N-Acetylmuramic acid 6-phosphate. N-Acetylmuramate + Protein N(pi)-phospho-L-histidine <=> N-Acetylmuramic acid 6-phosphate + Protein histidine (R08559, EC 2.7.1.192). Catalysed by sugar PTS system EIIA component: RMDY18_00840.
alpha-D-Glucose 6-phosphate <=> beta-D-Fructose 6-phosphate (R02740, EC 5.3.1.9). Catalysed by glucose-6-phosphate isomerase: RMDY18_05930.
alpha-D-Glucose 6-phosphate <=> D-Fructose 6-phosphate (R13199, EC 5.3.1.9). Catalysed by glucose-6-phosphate isomerase: RMDY18_05930.
UDP-L-arabinose <=> UDP-L-arabinofuranose (R09009, EC 5.4.99.9). Catalysed by UDP-galactopyranose mutase: RMDY18_06840.
D-Mannose => D-Mannose 6-phosphate. Protein N(pi)-phospho-L-histidine + D-Mannose <=> Protein histidine + D-Mannose 6-phosphate (R02630, EC 2.7.1.191). Catalysed by mannose PTS system EIIAB component: RMDY18_00320; mannose PTS system EIIC component: RMDY18_00310; mannose PTS system EIID component: RMDY18_00300.
D-Fructose => D-Fructose 6-phosphate. ATP + D-Fructose <=> ADP + D-Fructose 6-phosphate (R00760, EC 2.7.1.4). Catalysed by fructokinase: RMDY18_00610.
D-Glucose => alpha-D-Glucose 6-phosphate. Protein N(pi)-phospho-L-histidine + D-Glucose <=> Protein histidine + alpha-D-Glucose 6-phosphate (R02738, EC 2.7.1.199). Catalysed by sugar PTS system EIIA component: RMDY18_00840.

[Modules complete in this genome]
UDP-GlcNAc biosynthesis, prokaryotes, Fru-6P => UDP-GlcNAc (M00909)
UDP-MurNAc biosynthesis, Fru-6P => UDP-MurNAc (M00995)
UDP-Galf biosynthesis, UDP-Glc => UDP-Galf (M01004)
GDP-Man biosynthesis, Fru-6P => GDP-Man (M01000)
